A KEGG organism pathway
Organism: Microbacterium aurantiacum (Prokaryotes > Bacteria > Actinomycetota > Microbacterium)
The steps and any description are KEGG's general ones. This genome's genes are matched to them by orthology.

[Reaction sequence 1]
Step 1: UDP => dUDP. dUDP + Thioredoxin disulfide + H2O <=> Thioredoxin + UDP (R02018, EC 1.17.4.1). Catalysed by ribonucleoside-diphosphate reductase alpha chain: A8L33_12945; ribonucleoside-diphosphate reductase beta chain: A8L33_12940.
Step 2: dUDP <=> dUTP. ATP + dUDP <=> ADP + dUTP (R02331, EC 2.7.4.6). Catalysed by nucleoside-diphosphate kinase: A8L33_11005.
Step 3: dUTP => dUMP. dUTP + H2O <=> dUMP + Diphosphate (R02100, EC 3.6.1.23). Catalysed by dUTP diphosphatase: A8L33_10410.
Step 4: dUMP => dTMP. dUMP + 5,10-Methylenetetrahydrofolate <=> Dihydrofolate + dTMP (R02101, EC 2.1.1.45). Catalysed by thymidylate synthase: A8L33_08470.
Step 5: dTMP => dTDP. ATP + dTMP <=> ADP + dTDP (R02094, EC 2.7.4.9). Catalysed by dTMP kinase: A8L33_13750.
Step 6: dTDP <=> dTTP. ATP + dTDP <=> ADP + dTTP (R02093, EC 2.7.4.6). Catalysed by nucleoside-diphosphate kinase: A8L33_11005.

[Reaction sequence 2]
Step 1: UMP <=> UDP. ATP + UMP <=> ADP + UDP (R00158, EC 2.7.4.22). Catalysed by uridylate kinase: A8L33_11315.
Step 2: UDP <=> UTP. ATP + UDP <=> ADP + UTP (R00156, EC 2.7.4.6). Catalysed by nucleoside-diphosphate kinase: A8L33_11005.
Step 3: UTP => CTP. ATP + UTP + Ammonia <=> ADP + Orthophosphate + CTP (R00571, EC 6.3.4.2). Catalysed by CTP synthase: A8L33_08755. Alternatively: ATP + UTP + L-Glutamine + H2O <=> ADP + Orthophosphate + CTP + L-Glutamate (R00573, EC 6.3.4.2). Catalysed by CTP synthase: A8L33_08755.
Step 4: CTP <=> CDP. ATP + CDP <=> ADP + CTP (R00570, EC 2.7.4.6). Catalysed by nucleoside-diphosphate kinase: A8L33_11005.

[Reaction sequence 3]
Step 1: ADP => dADP. dADP + Thioredoxin disulfide + H2O <=> Thioredoxin + ADP (R02017, EC 1.17.4.1). Catalysed by ribonucleoside-diphosphate reductase alpha chain: A8L33_12945; ribonucleoside-diphosphate reductase beta chain: A8L33_12940.
Step 2: dADP => dATP. ATP + dADP <=> ADP + dATP (R01137, EC 2.7.4.6). Catalysed by nucleoside-diphosphate kinase: A8L33_11005.
Step 3: New starting compound: GDP => dGDP. dGDP + Thioredoxin disulfide + H2O <=> GDP + Thioredoxin (R02019, EC 1.17.4.1). Catalysed by ribonucleoside-diphosphate reductase alpha chain: A8L33_12945; ribonucleoside-diphosphate reductase beta chain: A8L33_12940.
Step 4: dGDP => dGTP. ATP + dGDP <=> ADP + dGTP (R01857, EC 2.7.4.6). Catalysed by nucleoside-diphosphate kinase: A8L33_11005.
Step 5: New starting compound: CDP => dCDP. dCDP + Thioredoxin disulfide + H2O <=> Thioredoxin + CDP (R02024, EC 1.17.4.1). Catalysed by ribonucleoside-diphosphate reductase alpha chain: A8L33_12945; ribonucleoside-diphosphate reductase beta chain: A8L33_12940.
Step 6: dCDP <=> dCTP. ATP + dCDP <=> ADP + dCTP (R02326, EC 2.7.4.6). Catalysed by nucleoside-diphosphate kinase: A8L33_11005.
Step 7: New starting compound: UDP => dUDP. Reaction R02018 (A8L33_12945, A8L33_12940), as in step 1 of reaction sequence 1.
Step 8: dUDP <=> dUTP. Reaction R02331 (A8L33_11005), as in step 2 of reaction sequence 1.

[Reaction sequence 4]
Step 1: L-Glutamine => Carbamoyl phosphate. 2 ATP + L-Glutamine + HCO3- + H2O <=> 2 ADP + Orthophosphate + L-Glutamate + Carbamoyl phosphate (R00575, EC 6.3.5.5). Catalysed by carbamoyl-phosphate synthase large subunit: A8L33_10095; carbamoyl-phosphate synthase small subunit: A8L33_10090.
Step 2: Carbamoyl phosphate => N-Carbamoyl-L-aspartate. Carbamoyl phosphate + L-Aspartate <=> Orthophosphate + N-Carbamoyl-L-aspartate (R01397, EC 2.1.3.2). Catalysed by aspartate carbamoyltransferase catalytic subunit: A8L33_10075.
Step 3: N-Carbamoyl-L-aspartate <=> (S)-Dihydroorotate. (S)-Dihydroorotate + H2O <=> N-Carbamoyl-L-aspartate (R01993, EC 3.5.2.3). Catalysed by dihydroorotase: A8L33_10080.
Step 4: (S)-Dihydroorotate <=> Orotate. (S)-Dihydroorotate + Quinone <=> Orotate + Hydroquinone (R01868, EC 1.3.5.2). Catalysed by dihydroorotate dehydrogenase: A8L33_09255.
Step 5: Orotate + 5-Phospho-alpha-D-ribose 1-diphosphate <=> Orotidine 5'-phosphate. Orotidine 5'-phosphate + Diphosphate <=> Orotate + 5-Phospho-alpha-D-ribose 1-diphosphate (R01870, EC 2.4.2.10). Catalysed by orotate phosphoribosyltransferase: A8L33_02745.
Step 6: Orotidine 5'-phosphate => UMP. Orotidine 5'-phosphate <=> UMP + CO2 (R00965, EC 4.1.1.23). Catalysed by orotidine-5'-phosphate decarboxylase: A8L33_10100.

[Reaction sequence 5 (genes listed for only part of it)]
Step 1: Uracil <=> 5,6-Dihydrouracil. Reaction R00978 or R00977. No gene is listed for this step.
Step 2: 5,6-Dihydrouracil <=> 3-Ureidopropionate. 5,6-Dihydrouracil + H2O <=> 3-Ureidopropionate (R02269, EC 3.5.2.2). Catalysed by dihydropyrimidinase: A8L33_05650.
Step 3: 3-Ureidopropionate => beta-Alanine. 3-Ureidopropionate + H2O <=> beta-Alanine + CO2 + Ammonia (R00905, EC 3.5.1.6). Catalysed by beta-ureidopropionase: A8L33_05655.
Step 4: New starting compound: Thymine <=> (R)-5,6-Dihydrothymine. Reaction R01415 or R11026. No gene is listed for this step.
Step 5: (R)-5,6-Dihydrothymine <=> (R)-3-Ureidoisobutyrate. (R)-5,6-Dihydrothymine + H2O <=> (R)-3-Ureidoisobutyrate (R03055, EC 3.5.2.2). Catalysed by dihydropyrimidinase: A8L33_05650.
Step 6: (R)-3-Ureidoisobutyrate => (R)-3-Amino-2-methylpropanoate. (R)-3-Ureidoisobutyrate + H2O <=> (R)-3-Amino-2-methylpropanoate + CO2 + Ammonia (R04666, EC 3.5.1.6). Catalysed by beta-ureidopropionase: A8L33_05655.

[Further reactions]
- Uracil => UMP. UMP + Diphosphate <=> Uracil + 5-Phospho-alpha-D-ribose 1-diphosphate (R00966, EC 2.4.2.9). Catalysed by uracil phosphoribosyltransferase: A8L33_00655; pyrimidine operon attenuation protein / uracil phosphoribosyltransferase: A8L33_10070.
- UMP => Uridine. UMP + H2O <=> Uridine + Orthophosphate (R00963, EC 3.1.3.5). Catalysed by 5'-nucleotidase: A8L33_05725, A8L33_02145; 5'-nucleotidase: A8L33_02740.
- Uridine <=> Uracil. Uridine + Orthophosphate <=> Uracil + alpha-D-Ribose 1-phosphate (R01876, EC 2.4.2.3). Catalysed by uridine phosphorylase: A8L33_04375.
- dUMP => dUDP. ATP + dUMP <=> ADP + dUDP (R02098, EC 2.7.4.9). Catalysed by dTMP kinase: A8L33_13750.
- dUMP => Deoxyuridine. dUMP + H2O <=> Deoxyuridine + Orthophosphate (R02102, EC 3.1.3.5). Catalysed by 5'-nucleotidase: A8L33_05725, A8L33_02145; 5'-nucleotidase: A8L33_02740.
- Deoxyuridine => dUMP. ATP + Deoxyuridine <=> ADP + dUMP (R02099, EC 2.7.1.21). Catalysed by thymidine kinase: A8L33_13840.
- Deoxyuridine <=> Uracil. Deoxyuridine + Orthophosphate <=> Uracil + 2-Deoxy-D-ribose 1-phosphate (R02484, EC 2.4.2.3, 2.4.2.4). Catalysed by uridine phosphorylase: A8L33_04375; thymidine phosphorylase: A8L33_07215.
- dTMP => Thymidine. dTMP + H2O <=> Thymidine + Orthophosphate (R01569, EC 3.1.3.5). Catalysed by 5'-nucleotidase: A8L33_05725, A8L33_02145; 5'-nucleotidase: A8L33_02740.
- Thymidine => dTMP. ATP + Thymidine <=> ADP + dTMP (R01567, EC 2.7.1.21). Catalysed by thymidine kinase: A8L33_13840.
- Thymidine <=> Thymine + 2-Deoxy-D-ribose 1-phosphate. Thymidine + Orthophosphate <=> Thymine + 2-Deoxy-D-ribose 1-phosphate (R01570, EC 2.4.2.4). Catalysed by thymidine phosphorylase: A8L33_07215.
- dTTP => dTMP. dTTP + H2O <=> dTMP + Diphosphate (R11323, EC 3.6.1.-). Catalysed by nucleoside triphosphate pyrophosphatase: A8L33_07305.
- UTP => UMP. UTP + H2O <=> UMP + Diphosphate (R00662, EC 3.6.1.-). Catalysed by nucleoside triphosphate pyrophosphatase: A8L33_07305.
- CTP => CMP. CTP + H2O <=> CMP + Diphosphate (R00515, EC 3.6.1.-). Catalysed by nucleoside triphosphate pyrophosphatase: A8L33_07305.
- CMP => Cytidine. CMP + H2O <=> Cytidine + Orthophosphate (R00511, EC 3.1.3.5). Catalysed by 5'-nucleotidase: A8L33_05725, A8L33_02145; 5'-nucleotidase: A8L33_02740.
- CMP <=> CDP. ATP + CMP <=> ADP + CDP (R00512, EC 2.7.4.25). Catalysed by CMP/dCMP kinase: A8L33_08795.
- dCMP => Deoxycytidine. dCMP + H2O <=> Deoxycytidine + Orthophosphate (R01664, EC 3.1.3.5). Catalysed by 5'-nucleotidase: A8L33_05725, A8L33_02145; 5'-nucleotidase: A8L33_02740.
- dCMP <=> dCDP. ATP + dCMP <=> ADP + dCDP (R01665, EC 2.7.4.25). Catalysed by CMP/dCMP kinase: A8L33_08795.
- 2'-Deoxy-5-hydroxymethylcytidine-5'-diphosphate => 2'-Deoxy-5-hydroxymethylcytidine-5'-triphosphate. 2'-Deoxy-5-hydroxymethylcytidine-5'-diphosphate + ATP <=> 2'-Deoxy-5-hydroxymethylcytidine-5'-triphosphate + ADP (R00139, EC 2.7.4.6). Catalysed by nucleoside-diphosphate kinase: A8L33_11005.
- Deoxycytidine => Deoxyuridine. Deoxycytidine + H2O <=> Deoxyuridine + Ammonia (R02485, EC 3.5.4.5). Catalysed by cytidine deaminase: A8L33_07210.
- dCTP => dUTP. dCTP + H2O <=> dUTP + Ammonia (R02325, EC 3.5.4.13). Catalysed by dCTP deaminase: A8L33_02890.
- Cytidine => Uridine. Cytidine + H2O <=> Uridine + Ammonia (R01878, EC 3.5.4.5). Catalysed by cytidine deaminase: A8L33_07210.

[Compounds on the reference map, across all species]
UDP; DNA; RNA; CMP; CTP; L-Glutamine; UTP; Urea; beta-Alanine; UMP; Uracil; CDP; 5-Phospho-alpha-D-ribose 1-diphosphate; Carbamoyl phosphate; Thymine; Thymidine; 3-Oxopropanoate; dCMP; Orotate; Uridine; (S)-Dihydroorotate; dTDP; dTMP; dUMP; Cytosine; Malonate; 5,6-Dihydrouracil; N-Carbamoyl-L-aspartate; dCTP; dTTP; dUTP; Cytidine; Deoxyuridine; 2-Deoxy-D-ribose 1-phosphate; dCDP; Barbiturate; Deoxycytidine; 3',5'-Cyclic CMP; 3-Hydroxypropanoate; Orotidine 5'-phosphate; Pseudouridine 5'-phosphate; (R)-3-Amino-2-methylpropanoate; dUDP; 3'-UMP; Carbamate; Pseudouridine; Methylmalonate; 2',3'-Cyclic CMP; 2',3'-Cyclic UMP; 5-Methylcytosine; 3-Ureidopropionate; 5-Hydroxymethyldeoxycytidylate; 5-Methylbarbiturate; 3'-CMP; P1,P4-Bis(5'-uridyl) tetraphosphate; 2'-Deoxy-5-hydroxymethylcytidine-5'-diphosphate; 2'-Deoxy-5-hydroxymethylcytidine-5'-triphosphate; 3-Oxo-3-ureidopropanoate; (Z)-3-Ureidoacrylate peracid; (Z)-3-Peroxyaminoacrylate; Aminoacrylate; Ureidoacrylate; 3-Oxo-3-ureidoisobutyrate; (R)-5,6-Dihydrothymine; (R)-3-Ureidoisobutyrate; 3',5'-Cyclic UMP

This pathway is Pyrimidine metabolism - Microbacterium aurantiacum.
KEGG pathway mcw00240
Class: Metabolism > Nucleotide metabolism

[Modules complete in this genome]
- Pyrimidine ribonucleotide biosynthesis, UMP => UDP/UTP,CDP/CTP (M00052)
- Deoxyribonucleotide biosynthesis, ADP/GDP/CDP/UDP => dATP/dGTP/dCTP/dUTP (M00053)
- Pyrimidine deoxyribonucleotide biosynthesis, UDP => dTTP (M00938)

[Related pathways]
- Pentose phosphate pathway; Arginine biosynthesis; Alanine, aspartate and glutamate metabolism; Valine, leucine and isoleucine degradation; beta-Alanine metabolism
